Protein pupylation in Bifidobacterium moukalabense DSM 27321

Class: Protein modification. Proteins placed by automatic annotation (unreviewed entries).

Other members. Genes: pafA (BMOU_2000, W4N7W7)
